Organism: Sorghum bicolor
Source: MapMan bin assignment (PLAZA 5.0)

Genes assigned to this bin (9):
LOC110430757, LOC8060690, LOC8067876, LOC8069942, LOC8074203, LOC8077089, LOC8079445, LOC8082005, LOC8082892

MapMan bin: Protein modification > phosphorylation > TKL protein kinase superfamily > protein kinase (LRR-V)
Identifier: 18.4.1.5
Parent bin: Protein modification > phosphorylation > TKL protein kinase superfamily
